Mureine biosynthesis in Candidatus Kinetoplastibacterium desouzaii TCC079E

Genome GCF_000340795.1 (Betaproteobacteria); 9 of 11 orthologous groups present.

- MurA, UDP-N-acetylglucosamine enolpyruvyl transferase (COG0766; EC 2.5.1.7): CDSE_RS00135 (WP_015395998.1, 424 aa)
- MurB, UDP-N-acetylmuramate dehydrogenase (COG0812; 1.3.1.98): CDSE_RS02795 (WP_015396492.1, 334 aa)
- MurC, UDP-N-acetylmuramate-alanine ligase (COG0773; EC 6.3.2.8): CDSE_RS02990 (WP_015396531.1, 469 aa)
- MurD, UDP-N-acetylmuramoylalanine-D-glutamate ligase (COG0771; EC 6.3.2.9): CDSE_RS03000 (WP_015396533.1, 495 aa)
- MurE, UDP-N-acetylmuramyl tripeptide synthase (COG0769; EC 6.3.2.13): CDSE_RS03010 (WP_015396535.1, 937 aa)
- MurF, UDP-N-acetylmuramyl pentapeptide synthase (COG0770; EC 6.3.2.10): CDSE_RS03010 (WP_015396535.1, 937 aa)
- Rfe, UDP-N-acetylmuramyl pentapeptide phosphotransferase/UDP-N-acetylglucosamine-1-phosphate transferase (COG0472; EC 2.7.8.13): CDSE_RS03005 (WP_015396534.1, 373 aa)
- MurG, UDP-N-acetylglucosamine:LPS N-acetylglucosamine transferase (COG0707; EC 2.4.1.227): CDSE_RS02995 (WP_015396532.1, 357 aa)
- DdlA, D-alanine-D-alanine ligase (COG1181; EC 6.3.2.4): CDSE_RS02985 (WP_015396530.1, 309 aa)
Not found in this genome: MurI (COG0796), Alr (COG0787)
